L-lysine biosynthesis via DAP pathway in Posidoniimonas polymericola

Class: Amino-acid biosynthesis. Proteins placed by automatic annotation (unreviewed entries).

Sub-pathway: (S)-tetrahydrodipicolinate from L-aspartate
Step 1 of 4: aspartate kinase (EC 2.7.2.4). Genes: lysC (Pla123a_33900, A0A5C5YFS7)
  L-aspartate + ATP = 4-phospho-L-aspartate + ADP [RHEA:23776]
Step 2 of 4: aspartate-semialdehyde dehydrogenase (EC 1.2.1.11). Genes: asd (Pla123a_20710, A0A5C5YRQ4)
  L-aspartate 4-semialdehyde + phosphate + NADP(+) = 4-phospho-L-aspartate + NADPH + H(+) [RHEA:24284]
Step 3 of 4: 4-hydroxy-tetrahydrodipicolinate synthase (EC 4.3.3.7). Genes: dapA_2 (Pla123a_46800, A0A5C5XSQ6)
  L-aspartate 4-semialdehyde + pyruvate = (2S,4S)-4-hydroxy-2,3,4,5-tetrahydrodipicolinate + H2O + H(+) [RHEA:34171]
Step 4 of 4: 4-hydroxy-tetrahydrodipicolinate reductase (EC 1.17.1.8). Genes: dapB (Pla123a_45130, A0A5C5XY19)
  (S)-2,3,4,5-tetrahydrodipicolinate + NAD(+) + H2O = (2S,4S)-4-hydroxy-2,3,4,5-tetrahydrodipicolinate + NADH + H(+) [RHEA:35323]
  (S)-2,3,4,5-tetrahydrodipicolinate + NADP(+) + H2O = (2S,4S)-4-hydroxy-2,3,4,5-tetrahydrodipicolinate + NADPH + H(+) [RHEA:35331]

Sub-pathway: DL-2,6-diaminopimelate from LL-2,6-diaminopimelate
Step 1 of 1: diaminopimelate epimerase (EC 5.1.1.7). Genes: dapF (Pla123a_12140, A0A5C5YTT3)
  (2S,6S)-2,6-diaminopimelate = meso-2,6-diaminopimelate [RHEA:15393]
